# Galactose metabolism - Odobenus rosmarus divergens (Pacific walrus)
KEGG pathway oro00052
Organism: Odobenus rosmarus divergens (Pacific walrus) (Eukaryotes > Animals > Mammals > Carnivora)
Genes are placed on KEGG's reference pathway by orthology. The organism may not use every step.
Class: Metabolism > Carbohydrate metabolism

## Galactose degradation, Leloir pathway, galactose => alpha-D-glucose-1P (module M00632, complete in this genome)
(1) D-Galactose <=> alpha-D-Galactose (R10619, EC 5.1.3.3). Catalysed by aldose 1-epimerase: GALM (101366988).
(2) alpha-D-Galactose => alpha-D-Galactose 1-phosphate. ATP + alpha-D-Galactose <=> ADP + alpha-D-Galactose 1-phosphate (R01092, EC 2.7.1.6). Catalysed by galactokinase: GALK1 (101383912).
(3) alpha-D-Galactose 1-phosphate + UDP-glucose <=> UDP-alpha-D-galactose + D-Glucose 1-phosphate. UDP-glucose + alpha-D-Galactose 1-phosphate <=> D-Glucose 1-phosphate + UDP-alpha-D-galactose (R00955, EC 2.7.7.12). Catalysed by UDPglucose--hexose-1-phosphate uridylyltransferase: GALT (101371738).
(4) UDP-alpha-D-galactose <=> UDP-glucose. UDP-glucose <=> UDP-alpha-D-galactose (R00291, EC 5.1.3.2). Catalysed by UDP-glucose 4-epimerase: GALE (101366261).

## Further reactions
- D-Galactose <=> Galactitol. D-Galactose + NADH + H+ <=> Galactitol + NAD+ (R01093, EC 1.1.1.21). Catalysed by aldehyde reductase: AKR1B1 (101366220).
- D-Tagatose 6-phosphate <=> D-Tagatose 1,6-bisphosphate. D-Tagatose 6-phosphate + ATP <=> D-Tagatose 1,6-bisphosphate + ADP (R03236, EC 2.7.1.11). Catalysed by 6-phosphofructokinase 1: PFKP (101373850), PFKL (101387008), PFKM (101369284).
- D-Tagatose 6-phosphate <=> D-Tagatose 1,6-bisphosphate. CTP + D-Tagatose 6-phosphate <=> CDP + D-Tagatose 1,6-bisphosphate (R03237, EC 2.7.1.11). Catalysed by 6-phosphofructokinase 1: PFKP, PFKL, PFKM.
- D-Tagatose 6-phosphate <=> D-Tagatose 1,6-bisphosphate. UTP + D-Tagatose 6-phosphate <=> UDP + D-Tagatose 1,6-bisphosphate (R03238, EC 2.7.1.11). Catalysed by 6-phosphofructokinase 1: PFKP, PFKL, PFKM.
- D-Tagatose 6-phosphate <=> D-Tagatose 1,6-bisphosphate. ITP + D-Tagatose 6-phosphate <=> IDP + D-Tagatose 1,6-bisphosphate (R03239, EC 2.7.1.11). Catalysed by 6-phosphofructokinase 1: PFKP, PFKL, PFKM.
- D-Galactose <=> Galactitol. D-Galactose + NADPH + H+ <=> Galactitol + NADP+ (R01095, EC 1.1.1.21). Catalysed by aldehyde reductase: AKR1B1.
- UDP-alpha-D-galactose => Lactose. UDP-alpha-D-galactose + D-Glucose <=> UDP + Lactose (R00503, EC 2.4.1.22). Catalysed by alpha-lactalbumin: LALBA (101376042); beta-1,4-galactosyltransferase 1: B4GALT1 (101362571); beta-1,4-galactosyltransferase 2: B4GALT2 (101364688).
- Lactose => alpha-D-Glucose + D-Galactose. Lactose + H2O <=> alpha-D-Glucose + D-Galactose (R01678, EC 3.2.1.108, 3.2.1.23). Catalysed by lactase-phlorizin hydrolase: LCT (101373825); beta-galactosidase: GLB1 (101367677).
- alpha-D-Glucose <=> alpha-D-Glucose 6-phosphate. ATP + alpha-D-Glucose <=> ADP + alpha-D-Glucose 6-phosphate (R01786, EC 2.7.1.1, 2.7.1.2). Catalysed by hexokinase: HK1 (101373969), HKDC1 (101374267), HK3 (101383196), HK2 (101384043); glucokinase: GCK (101383256).
- alpha-D-Glucose 6-phosphate <=> alpha-D-Glucose. alpha-D-Glucose 6-phosphate + H2O <=> alpha-D-Glucose + Orthophosphate (R01788, EC 3.1.3.9). Catalysed by glucose-6-phosphatase: G6PC2 (101372257), G6PC3 (101374429), G6PC1 (101385128).
- alpha-D-Galactosyl-(1->3)-1D-myo-inositol <=> D-Galactose + myo-Inositol. alpha-D-Galactosyl-(1->3)-1D-myo-inositol + H2O <=> myo-Inositol + D-Galactose (R01194, EC 3.2.1.22). Catalysed by alpha-galactosidase: GLA (101367352).
- Raffinose => Sucrose. Raffinose + H2O <=> D-Galactose + Sucrose (R01103, EC 3.2.1.22). Catalysed by alpha-galactosidase: GLA.
- Sucrose => D-Glucose + D-Fructose. Sucrose + H2O <=> D-Fructose + D-Glucose (R00801, EC 3.2.1.10, 3.2.1.20, 3.2.1.48). Catalysed by sucrase-isomaltase: SI (101381119); maltase-glucoamylase: MGAM2 (101381158), MGAM (101380291); lysosomal alpha-glucosidase: GAA (101386503); neutral alpha-glucosidase C: GANC (101385380).
- Melibiose => D-Galactose + D-Glucose. Melibiose + H2O <=> D-Galactose + D-Glucose (R01101, EC 3.2.1.22). Catalysed by alpha-galactosidase: GLA.
- Stachyose => D-Galactose + Raffinose. Stachyose + H2O <=> Raffinose + D-Galactose (R03634, EC 3.2.1.22). Catalysed by alpha-galactosidase: GLA.
- D-Gal alpha 1->6D-Gal alpha 1->6D-Glucose => Melibiose + D-Galactose. D-Gal alpha 1->6D-Gal alpha 1->6D-Glucose + H2O <=> D-Galactose + Melibiose (R05549, EC 3.2.1.22). Catalysed by alpha-galactosidase: GLA.
- D-Glucose 1-phosphate <=> UDP-glucose. UTP + D-Glucose 1-phosphate <=> Diphosphate + UDP-glucose (R00289, EC 2.7.7.9). Catalysed by UTP--glucose-1-phosphate uridylyltransferase: UGP2 (101377576).
- D-Glucose 1-phosphate <=> alpha-D-Glucose 6-phosphate (R00959, EC 5.4.2.2). Catalysed by phosphoglucomutase: PGM1 (101379971); phosphoglucomutase / phosphopentomutase: PGM2 (101367815).
- 3-beta-D-Galactosyl-sn-glycerol <=> Glycerol + D-Galactose. 3-beta-D-Galactosyl-sn-glycerol + H2O <=> D-Galactose + Glycerol (R01104, EC 3.2.1.22). Catalysed by alpha-galactosidase: GLA.
- Epimelibiose <=> D-Mannose + D-Galactose. Epimelibiose + H2O <=> D-Mannose + D-Galactose (R01329, EC 3.2.1.22). Catalysed by alpha-galactosidase: GLA.
- Melibiitol <=> D-Sorbitol + D-Galactose. Melibiitol + H2O <=> D-Sorbitol + D-Galactose (R02926, EC 3.2.1.22). Catalysed by alpha-galactosidase: GLA.

## Compounds on the reference map, across all species
UDP-glucose; D-Glucose; UDP-alpha-D-galactose; D-Fructose 6-phosphate; Sucrose; D-Fructose; D-Glucose 1-phosphate; Glycerone phosphate; Glycerol; D-Glyceraldehyde 3-phosphate; D-Galactose; myo-Inositol; D-Mannose; Lactose; alpha-D-Glucose; alpha-D-Galactose 1-phosphate; Raffinose; D-Glyceraldehyde; alpha-D-Glucose 6-phosphate; D-Sorbitol; D-Tagatose; D-Galactonate; alpha-D-Galactose; D-Tagatose 6-phosphate; D-Galactose 6-phosphate; N-Acetyl-D-galactosamine; 2-Dehydro-3-deoxy-D-galactonate; alpha-D-Galactosyl-(1->3)-1D-myo-inositol; 2-Dehydro-3-deoxy-6-phospho-D-galactonate; Stachyose; Galactitol; D-Galactosamine; D-Galactono-1,5-lactone; D-Galactono-1,4-lactone; UDP-alpha-D-galactofuranose; D-Tagatose 1,6-bisphosphate; Lactose 6'-phosphate; Melibiitol; Epimelibiose; 3-beta-D-Galactosyl-sn-glycerol; Melibiose; D-Gal alpha 1->6D-Gal alpha 1->6D-Glucose; Galactan; Galactitol 1-phosphate; N-Acetyl-D-galactosamine 6-phosphate; D-Galactosamine 6-phosphate

## Modules complete in this genome
- Galactose degradation, Leloir pathway, galactose => alpha-D-glucose-1P (M00632)
- UDP-Gal biosynthesis, Gal => UDP-Gal (M00554)

## Related pathways
- Glycolysis / Gluconeogenesis; Pentose phosphate pathway; Pentose and glucuronate interconversions; Fructose and mannose metabolism; Amino sugar and nucleotide sugar metabolism
